L-tyrosine biosynthesis in Verruconis gallopava

Class: Amino-acid biosynthesis. Proteins placed by automatic annotation (unreviewed entries).

Sub-pathway: (4-hydroxyphenyl)pyruvate from prephenate (NADP(+) route)
Step 1 of 1: prephenate dehydrogenase (NADP(+)) (EC 1.3.1.13). Genes: PV09_01252 (A0A0D2AP60)
  prephenate + NADP(+) = 3-(4-hydroxyphenyl)pyruvate + CO2 + NADPH [RHEA:21640]
